# Carbohydrate metabolism > nucleotide sugar biosynthesis > UDP-D-glucuronic acid biosynthesis > myo-inositol oxidation pathway (MIOP) > D-glucuronic acid kinase

Organism: Oryza alta
Source: MapMan bin assignment (PLAZA 5.0)

Genes assigned to this bin (2):
- GWHGAZTO063150
- GWHGAZTO010958

Identifier: 3.13.3.2.2
Parent bin: Carbohydrate metabolism > nucleotide sugar biosynthesis > UDP-D-glucuronic acid biosynthesis > myo-inositol oxidation pathway (MIOP)
